A KEGG organism pathway
Organism: Corynebacterium poyangense (Prokaryotes > Bacteria > Actinomycetota > Corynebacterium)
Genes are placed on KEGG's reference pathway by orthology. The organism may not use every step.

[Reactions]
- Dolichyl phosphate D-mannose + [Protein]-L-serine <=> Dolichyl phosphate + G13027 (R07620, EC 2.4.1.109). Catalysed by dolichyl-phosphate-mannose-protein mannosyltransferase: GP475_03955.

This pathway is Other types of O-glycan biosynthesis - Corynebacterium poyangense.
KEGG pathway cpoy00514
Class: Metabolism > Glycan biosynthesis and metabolism
